A KEGG organism pathway
Organism: Leclercia adecarboxylata (Prokaryotes > Bacteria > Enterobacteria > Leclercia)
Projected from a reference pathway through KEGG orthologs, so not all of it need apply to this organism.

Reactions:
(5S,6S)-6-Amino-5-hydroxycyclohexa-1,3-diene-1-carboxylate <=> (1R,6S)-6-Amino-5-oxocyclohex-2-ene-1-carboxylate (R09707, EC 5.3.3.17). Catalysed by trans-2,3-dihydro-3-hydroxyanthranilate isomerase: APT61_10450.
Chorismate => Anthranilate. Chorismate + L-Glutamine <=> Anthranilate + Pyruvate + L-Glutamate (R00986, EC 4.1.3.27). Catalysed by anthranilate synthase component I: APT61_09505.

The pathway described above: Phenazine biosynthesis - Leclercia adecarboxylata
KEGG pathway lax00405
Class: Metabolism > Biosynthesis of other secondary metabolites
